Peptidoglycan recycling in Sulfurimonas paralvinellae

Class: Cell wall biogenesis. Proteins placed by automatic annotation (unreviewed entries).

Member: anhydro-N-acetylmuramic acid kinase (EC 2.7.1.170). Genes: anmK (FM071_09710, A0A7M1BA02)
  1,6-anhydro-N-acetyl-beta-muramate + ATP + H2O = N-acetyl-D-muramate 6-phosphate + ADP + H(+) [RHEA:24952]
